Organism: Arabidopsis thaliana
Source: MapMan bin assignment (MapMan store resource 532)

Genes assigned to this bin (1):
- AT1G22700 (Tetratricopeptide repeat (TPR)-like superfamily protein)

MapMan bin: Photosynthesis > photophosphorylation > photosystem I > assembly and maintenance > assembly factor (PYG7)
Identifier: 1.1.4.3.5
Parent bin: Photosynthesis > photophosphorylation > photosystem I > assembly and maintenance
